Glutathione biosynthesis in Bactrocera dorsalis

Class: Sulfur metabolism. Proteins placed by automatic annotation (unreviewed entries).

Sub-pathway: glutathione from L-cysteine and L-glutamate
Step 1 of 2: glutamate--cysteine ligase (EC 6.3.2.2). Genes: LOC105222212 (A0A6I9USE4)
  L-cysteine + L-glutamate + ATP = gamma-L-glutamyl-L-cysteine + ADP + phosphate + H(+) [RHEA:13285]
Step 2 of 2: glutathione synthase (EC 6.3.2.3). Genes: LOC105222861 (A0A6I9UN33)
  gamma-L-glutamyl-L-cysteine + glycine + ATP = glutathione + ADP + phosphate + H(+) [RHEA:13557]

Not placed at a step:
Other members. Genes: LOC105229822 (A0A6I9VFI9)
